MapMan bin: DNA damage response > nucleotide excision repair (NER)
Species: Physcomitrium patens
Database: MapMan bin assignment (MapMan store resource 542)
Identifier: 14.6
Parent bin: DNA damage response
Child terms with annotated genes: DNA damage response > nucleotide excision repair (NER) > global genome nucleotide excision repair (GG-NER) (7); DNA damage response > nucleotide excision repair (NER) > transcription-coupled nucleotide excision repair (TC-NER) (6); DNA damage response > nucleotide excision repair (NER) > multi-functional TFIIh complex (13); DNA damage response > nucleotide excision repair (NER) > XPF-ERCC1 DNA repair endonuclease complex (3); DNA damage response > nucleotide excision repair (NER) > DNA repair endonuclease (XPG) (1)

DNA damage response > nucleotide excision repair (NER) > global genome nucleotide excision repair (GG-NER) (7):
- pp3c9_22270v3.1
- pp3c3_34260v3.1
- pp3c22_7360v3.1
- pp3c12_14390v3.1
- pp3c4_1800v3.1
- pp3c8_16660v3.1
- pp3c15_18160v3.1

DNA damage response > nucleotide excision repair (NER) > transcription-coupled nucleotide excision repair (TC-NER) (6):
pp3c22_5850v3.1, pp3c11_18780v3.1, pp3c7_7420v3.1, pp3c3_31410v3.1, pp3c15_23590v3.1, pp3c15_15710v3.1

DNA damage response > nucleotide excision repair (NER) > multi-functional TFIIh complex (13):
- pp3c10_16570v3.1
- pp3c14_5110v3.1
- pp3c1_19220v3.1
- pp3c1_34050v3.1
- pp3c24_6530v3.1
- pp3c26_14480v3.1
- pp3c27_2950v3.1
- pp3c2_15020v3.1
- pp3c2_3680v3.1
- pp3c3_5470v3.1
- pp3c5_10610v3.1
- pp3c6_13890v3.1
- pp3c7_18190v3.1

DNA damage response > nucleotide excision repair (NER) > XPF-ERCC1 DNA repair endonuclease complex (3):
- pp3c16_18520v3.1
- pp3c18_11670v3.1
- pp3c6_29610v3.1

DNA damage response > nucleotide excision repair (NER) > DNA repair endonuclease (XPG) (1):
- pp3c11_24040v3.1
